Valine, leucine, and isoleucine metabolism in Desulfovibrio africanus str Walvis Bay
Subsystem of EMBL GEMs Desulfovibrio africanus str Walvis Bay, a genome-scale metabolic model of Desulfovibrio africanus str Walvis Bay. It holds 16 reactions and 14 genes.
The model file names no subsystems; reactions are grouped by the subsystem or pathway that their identifiers have in BiGG, VMH, KEGG or MetaCyc, so a group may be only a fragment of its pathway.

- H+ + 2 Pyruvate -> (S)-2-Acetolactate + CO2 in the cytosol. Acetolactate synthase (EC 2.2.1.6), encoded by (WP_005983711.1 and WP_014260954.1) or (WP_014260954.1 and WP_014261224.1) or (WP_014261235.1 and WP_014261236.1).
- (R)-2,3-Dihydroxy-3-methylbutanoate + NADP+ <-> (S)-2-Acetolactate + H+ + NADPH in the cytosol. Ketol-acid reductoisomerase (2,3-dihydroxy-3-methylbutanoate) (EC 1.1.1.86), encoded by WP_014260955.1.
- (R)-2,3-Dihydroxy-3-methylbutanoate -> 3-Methyl-2-oxobutanoate + H2O in the cytosol. Dihydroxy-acid dehydratase (2,3-dihydroxy-3-methylbutanoate) (EC 4.2.1.9), encoded by WP_014258748.1.
- 3-Methyl-2-oxobutanoate + Acetyl-CoA + H2O -> 3-Carboxy-3-hydroxy-4-methylpentanoate + CoA + H+ in the cytosol. 2-isopropylmalate synthase (EC 2.3.3.13), encoded by WP_014261178.1.
- 2-Isopropylmaleate + H2O <-> 3-Carboxy-3-hydroxy-4-methylpentanoate in the cytosol. 2-isopropylmalate hydratase (EC 4.2.1.33), encoded by WP_005985852.1 and WP_014261177.1.
- 2-Oxoglutarate + L-Valine <-> 3-Methyl-2-oxobutanoate + L-Glutamate in the cytosol. Valine transaminase (EC 2.6.1.6), encoded by WP_014258272.1 or WP_014258292.1.
- 2-Oxoglutarate + L-Isoleucine <-> (S)-3-Methyl-2-oxopentanoate + L-Glutamate in the cytosol. Isoleucine transaminase (EC 2.6.1.42), encoded by WP_014258272.1 or WP_014258292.1.
- 2-Oxoglutarate + L-Leucine <-> 4-Methyl-2-oxopentanoate + L-Glutamate in the cytosol. Leucine transaminase (EC 2.6.1.67), encoded by WP_014258272.1.
- 4-Methyl-2-oxopentanoate + L-Glutamate -> 2-Oxoglutarate + L-Leucine in the cytosol. Leucine transaminase (irreversible) (EC 2.6.1.67), encoded by WP_014258292.1.
- 3-Carboxy-2-hydroxy-4-methylpentanoate + NAD+ -> 3-Carboxy-4-methyl-2-oxopentanoate + H+ + NADH in the cytosol. 3-isopropylmalate dehydrogenase (EC 1.1.1.85), encoded by WP_014261176.1.
- 3-Carboxy-4-methyl-2-oxopentanoate + H+ -> 4-Methyl-2-oxopentanoate + CO2 in the cytosol. 2-Oxo-4-methyl-3-carboxypentanoate decarboxylation (EC 1.1.1.85), spontaneous (no gene).
- 3-Carboxy-2-hydroxy-4-methylpentanoate <-> 2-Isopropylmaleate + H2O in the cytosol. 3-isopropylmalate dehydratase (EC 4.2.1.33), encoded by WP_005985852.1 and WP_014261177.1.
- L-Threonine -> 2-Oxobutanoate + Ammonium in the cytosol. L-threonine deaminase (EC 4.3.1.19), encoded by WP_047170677.1.
- 2-Oxobutanoate + H+ + Pyruvate -> (S)-2-Aceto-2-hydroxybutanoate + CO2 in the cytosol. 2-aceto-2-hydroxybutanoate synthase (EC 2.2.1.6), encoded by (WP_005983711.1 and WP_014260954.1) or (WP_014260954.1 and WP_014261224.1) or (WP_014261235.1 and WP_014261236.1).
- (S)-2-Aceto-2-hydroxybutanoate + H+ + NADPH <-> (R)-2,3-Dihydroxy-3-methylpentanoate + NADP+ in the cytosol. Ketol-acid reductoisomerase (2-Acetolactate) (EC 1.1.1.86), encoded by WP_014260955.1.
- (R)-2,3-Dihydroxy-3-methylpentanoate -> (S)-3-Methyl-2-oxopentanoate + H2O in the cytosol. Dihydroxy-acid dehydratase (2,3-dihydroxy-3-methylpentanoate) (EC 4.2.1.9), encoded by WP_014258748.1.

Genes: WP_005983711.1, WP_014260954.1, WP_014261224.1, WP_014261235.1, WP_014261236.1, WP_014258748.1, WP_014258272.1, WP_014258292.1, WP_014261176.1, WP_005985852.1, WP_014261177.1, WP_014261178.1, WP_014260955.1, WP_047170677.1